Organism: Homo sapiens
Evidence: text mining, prediction, high-throughput screens or automatic expansion of pathway diagrams; not curated as such by hand

Text-mined or predicted regulation:
Transcription factors without a cited paper, each regulates transcription of [this gene product]: CTCF, E2F1, EGR1, ESR1, FOS, STAT1 [PAZAR, DoRothEA confidence D]

Intercellular roles and location: ecm, secreted

Target: HCG22
Identifier: E2RYF7
Protein name: Protein PBMUCL2